Pyridoxal 5'-phosphate biosynthesis in Actinomadura bangladeshensis

Class: Cofactor biosynthesis. Proteins placed by automatic annotation (unreviewed entries).

Member: pyridoxal 5'-phosphate synthase (glutamine hydrolyzing) (EC 4.3.3.6). Genes: pdxS (E1284_19335, A0A4R4NX73)
  aldehydo-D-ribose 5-phosphate + D-glyceraldehyde 3-phosphate + L-glutamine = pyridoxal 5'-phosphate + L-glutamate + phosphate + 3 H2O + H(+) [RHEA:31507]
Member: pyridoxal 5'-phosphate synthase (glutamine hydrolyzing) (EC 4.3.3.6); glutaminase (EC 3.5.1.2). Genes: pdxT (E1284_19345, A0A4V2XMB6)
  aldehydo-D-ribose 5-phosphate + D-glyceraldehyde 3-phosphate + L-glutamine = pyridoxal 5'-phosphate + L-glutamate + phosphate + 3 H2O + H(+) [RHEA:31507]
  L-glutamine + H2O = L-glutamate + NH4(+) [RHEA:15889]
